Isoprenoid biosynthesis in Pseudogulbenkiania NH8B

Genome GCF_000283535.1 (Betaproteobacteria); 11 of 18 orthologous groups present.

- GlpA, Glycerol-3-phosphate dehydrogenase (COG0578; EC 1.1.5.3): NH8B_RS19995 (WP_014088855.1, 499 aa)
  a quinone + sn-glycerol 3-phosphate = dihydroxyacetone phosphate + a quinol
- GpsA, Glycerol-3-phosphate dehydrogenase (COG0240; EC 1.1.1.94): NH8B_RS16495 (WP_014088268.1, 334 aa)
  (1) sn-glycerol 3-phosphate + NAD(+) = dihydroxyacetone phosphate + NADH + H(+). (2) sn-glycerol 3-phosphate + NADP(+) = dihydroxyacetone phosphate + NADPH + H(+)
- Idi, Isopentenyldiphosphate isomerase (COG1443; EC 5.3.3.2): NH8B_RS17465 (WP_014088427.1, 285 aa)
  isopentenyl diphosphate = dimethylallyl diphosphate
- LldD, Isopentenyl-diphosphate delta-isomerase (COG1304; EC 5.3.3.2): NH8B_RS03405 (WP_014086024.1, 406 aa)
  isopentenyl diphosphate = dimethylallyl diphosphate
- Dxr, 1-deoxy-D-xylulose 5-phosphate reductoisomerase (COG0743; EC 1.1.1.267): NH8B_RS12395 (WP_041702961.1, 392 aa)
  2-C-methyl-D-erythritol 4-phosphate + NADP(+) = 1-deoxy-D-xylulose 5-phosphate + NADPH + H(+)
- IspA, Geranylgeranyl pyrophosphate synthase (COG0142; EC 2.5.1.10): NH8B_RS13425 (WP_232503568.1, 282 aa), NH8B_RS17855 (WP_040652251.1, 324 aa)
  isopentenyl diphosphate + (2E)-geranyl diphosphate = (2E,6E)-farnesyl diphosphate + diphosphate
- IspD, 2-C-methyl-D-erythritol 4-phosphate cytidylyltransferase (COG1211; EC 2.7.7.60): NH8B_RS05235 (WP_014086345.1, 228 aa)
  2-C-methyl-D-erythritol 4-phosphate + CTP + H(+) = 4-CDP-2-C-methyl-D-erythritol + diphosphate
- IspE, 4-diphosphocytidyl-2-C-methyl-D-erythritol 2-phosphate synthase (COG1947; EC 2.7.1.148): NH8B_RS17360 (WP_014088408.1, 280 aa)
  4-CDP-2-C-methyl-D-erythritol + ATP = 4-CDP-2-C-methyl-D-erythritol 2-phosphate + ADP + H(+)
- IspF, 2-C-methyl-D-erythritol 2,4-cyclodiphosphate synthase (COG0245; EC 4.6.1.12): NH8B_RS05240 (WP_014086347.1, 158 aa)
  4-CDP-2-C-methyl-D-erythritol 2-phosphate = 2-C-methyl-D-erythritol 2,4-cyclic diphosphate + CMP
- IspG, 4-hydroxy-3-methylbut-2-enyl diphosphate synthase IspG/GcpE (COG0821; EC 1.17.7.1;EC 1.17.7.3): NH8B_RS15320 (WP_014088089.1, 426 aa)
  (2E)-4-hydroxy-3-methylbut-2-enyl diphosphate + 2 oxidized [2Fe-2S]-[ferredoxin] + H2O = 2-C-methyl-D-erythritol 2,4-cyclic diphosphate + 2 reduced [2Fe-2S]-[ferredoxin] + H(+); (2E)-4-hydroxy-3-methylbut-2-enyl diphosphate + oxidized [flavodoxin] + H2O + 2 H(+) = 2-C-methyl-D-erythritol 2,4-cyclic diphosphate + reduced [flavodoxin]
- IspH, 4-Hydroxy-3-methylbut-2-enyl diphosphate reductase IspH (COG0761; EC 1.17.7.4): NH8B_RS04005 (WP_008953256.1, 311 aa)
  (1) isopentenyl diphosphate + 2 oxidized [2Fe-2S]-[ferredoxin] + H2O = (2E)-4-hydroxy-3-methylbut-2-enyl diphosphate + 2 reduced [2Fe-2S]-[ferredoxin] + 2 H(+). (2) dimethylallyl diphosphate + 2 oxidized [2Fe-2S]-[ferredoxin] + H2O = (2E)-4-hydroxy-3-methylbut-2-enyl diphosphate + 2 reduced [2Fe-2S]-[ferredoxin] + 2 H(+)
Not found in this genome: DAK1 (COG2376), GldA (COG0371), PksG (COG3425), HMG1 (COG1257), ERG12 (COG1577), ERG8 (COG3890), MVD1 (COG3407)
